AMP biosynthesis via salvage pathway in Bombus vosnesenskii

Class: Purine metabolism. Proteins placed by automatic annotation (unreviewed entries).

Sub-pathway: AMP from adenine
Step 1 of 1: adenine phosphoribosyltransferase (EC 2.4.2.7). Genes: LOC117243028 (A0A6J3LKL6)
  AMP + diphosphate = 5-phospho-alpha-D-ribose 1-diphosphate + adenine [RHEA:16609]

Sub-pathway: AMP from adenosine
Step 1 of 1: adenosine kinase (EC 2.7.1.20). Genes: LOC117234332 (A0A6J3KG56), LOC117241673 (A0A6J3LE00)
  adenosine + ATP = AMP + ADP + H(+) [RHEA:20824]
